Organism: Oryza sativa Japonica Group

Ligands in cell-cell communication lists:
Os01g0801500: listed by PlantPhoneDB; from orthologs
Os02g0802200: listed by PlantPhoneDB; from orthologs
Os05g0495900: listed by PlantPhoneDB; from orthologs
Os06g0179000: listed by PlantPhoneDB; from orthologs
Os09g0482200: listed by PlantPhoneDB; from orthologs

Receptor: Q84SH0